Organism: Mycobacterium angelicum. Proteins placed by automatic annotation (unreviewed entries).

Sub-pathway: (S)-tetrahydrodipicolinate from L-aspartate
Step 1 of 4: aspartate kinase (EC 2.7.2.4). Genes: BST12_24115 (A0A1W9ZEE6)
  L-aspartate + ATP = 4-phospho-L-aspartate + ADP [RHEA:23776]
Step 2 of 4: aspartate-semialdehyde dehydrogenase (EC 1.2.1.11). Genes: asd (BST12_24120, A0A1W9ZET3)
  L-aspartate 4-semialdehyde + phosphate + NADP(+) = 4-phospho-L-aspartate + NADPH + H(+) [RHEA:24284]
Step 3 of 4: 4-hydroxy-tetrahydrodipicolinate synthase (EC 4.3.3.7). Genes: dapA (BST12_02850, A0A1X0A5T9)
  L-aspartate 4-semialdehyde + pyruvate = (2S,4S)-4-hydroxy-2,3,4,5-tetrahydrodipicolinate + H2O + H(+) [RHEA:34171]
Step 4 of 4: 4-hydroxy-tetrahydrodipicolinate reductase (EC 1.17.1.8). Genes: dapB (BST12_02980, A0A1X0A5S6)
  (S)-2,3,4,5-tetrahydrodipicolinate + NADP(+) + H2O = (2S,4S)-4-hydroxy-2,3,4,5-tetrahydrodipicolinate + NADPH + H(+) [RHEA:35331]
  (S)-2,3,4,5-tetrahydrodipicolinate + NAD(+) + H2O = (2S,4S)-4-hydroxy-2,3,4,5-tetrahydrodipicolinate + NADH + H(+) [RHEA:35323]

Sub-pathway: LL-2,6-diaminopimelate from (S)-tetrahydrodipicolinate (succinylase route)
Step 1 of 3: 2,3,4,5-tetrahydropyridine-2,6-dicarboxylate N-succinyltransferase (EC 2.3.1.117). Genes: dapD (BST12_25815, A0A1W9ZBJ5)
  (S)-2,3,4,5-tetrahydrodipicolinate + succinyl-CoA + H2O = (S)-2-succinylamino-6-oxoheptanedioate + CoA [RHEA:17325]

Sub-pathway: DL-2,6-diaminopimelate from LL-2,6-diaminopimelate
Step 1 of 1: diaminopimelate epimerase (EC 5.1.1.7). Genes: dapF (BST12_02725, A0A1X0A541)
  (2S,6S)-2,6-diaminopimelate = meso-2,6-diaminopimelate [RHEA:15393]

Sub-pathway: L-lysine from DL-2,6-diaminopimelate
Step 1 of 1: diaminopimelate decarboxylase (EC 4.1.1.20). Genes: lysA (BST12_12320, A0A1W9ZUD3), lysA (BST12_07335, A0A1W9ZZT9)
  meso-2,6-diaminopimelate + H(+) = L-lysine + CO2 [RHEA:15101]

Pathway: L-lysine biosynthesis via DAP pathway (amino-acid biosynthesis) in Mycobacterium angelicum.
